Fatty acid biosynthesis in Flavobacterium xueshanense

Class: Lipid metabolism. Proteins placed by automatic annotation (unreviewed entries).

Member: enoyl-[acyl-carrier-protein] reductase (NADH) (EC 1.3.1.9); trans-2-enoyl-CoA reductase (NAD(+)) (EC 1.3.1.44). Genes: fabV (SAMN04488131_10646, A0A1I2EP46)
  a 2,3-saturated acyl-[ACP] + NAD(+) = a (2E)-enoyl-[ACP] + NADH + H(+) [RHEA:10240]
  a 2,3-saturated acyl-CoA + NAD(+) = a (2E)-enoyl-CoA + NADH + H(+) [RHEA:18177]
Member: beta-ketoacyl-[acyl-carrier-protein] synthase III (EC 2.3.1.180). Genes: fabH (SAMN04488131_110104, A0A1I2GJA2), fabH (SAMN04488131_11444, A0A1I2HJ34)
  malonyl-[ACP] + acetyl-CoA + H(+) = 3-oxobutanoyl-[ACP] + CO2 + CoA [RHEA:12080]
Member: 3-oxoacyl-[acyl-carrier-protein] reductase (EC 1.1.1.100). Genes: SAMN04488131_11714 (A0A1I2I1Y5)
  a (3R)-hydroxyacyl-[ACP] + NADP(+) = a 3-oxoacyl-[ACP] + NADPH + H(+) [RHEA:17397]
Member: beta-ketoacyl-[acyl-carrier-protein] synthase I (EC 2.3.1.41); beta-ketoacyl-[acyl-carrier-protein] synthase II (EC 2.3.1.179). Genes: SAMN04488131_102470 (A0A1I2BWH8)
  a fatty acyl-[ACP] + malonyl-[ACP] + H(+) = a 3-oxoacyl-[ACP] + holo-[ACP] + CO2 [RHEA:22836]
  (9Z)-hexadecenoyl-[ACP] + malonyl-[ACP] + H(+) = 3-oxo-(11Z)-octadecenoyl-[ACP] + holo-[ACP] + CO2 [RHEA:55040]
Other members. Genes: acpP (SAMN04488131_102471, A0A1I2BVY1), SAMN04488131_11443 (A0A1I2HLQ4)
